Galactose metabolism in Nyctibius grandis

Class: Carbohydrate metabolism. Proteins placed by automatic annotation (unreviewed entries).

Member: aldose 1-epimerase (EC 5.1.3.3). Genes: Galm (NYCGRA_R03426, A0A7L2GRP7)
  alpha-D-glucose = beta-D-glucose [RHEA:10264]
  alpha-D-galactose = beta-D-galactose [RHEA:28675]
Member: UDP-glucose--hexose-1-phosphate uridylyltransferase (EC 2.7.7.12). Genes: Galt (NYCGRA_R05790, A0A7L2G0P6)
  alpha-D-galactose 1-phosphate + UDP-alpha-D-glucose = alpha-D-glucose 1-phosphate + UDP-alpha-D-galactose [RHEA:13989]
Member: UDP-glucose 4-epimerase (EC 5.1.3.2); UDP-N-acetylglucosamine 4-epimerase (EC 5.1.3.7). Genes: Gale (NYCGRA_R09313, A0A7L2GZT4)
  UDP-alpha-D-glucose = UDP-alpha-D-galactose [RHEA:22168]
  UDP-N-acetyl-alpha-D-glucosamine = UDP-N-acetyl-alpha-D-galactosamine [RHEA:20517]
